# Streptomycin biosynthesis - Lederbergia lenta
KEGG pathway blen00521
Organism: Lederbergia lenta (Prokaryotes > Bacteria > Bacilli > Lederbergia)
The steps and any description are KEGG's general ones. This genome's genes are matched to them by orthology.
Class: Metabolism > Biosynthesis of other secondary metabolites

Streptomycin is an aminocyclitol-aminoglycoside antibiotic produced by Streptomyces griseus. Streptomycin consists of aminocyclitol (streptidine), 6-deoxyhexose (streptose), and N-methyl-L-glucosamine moieties, which are formed by independent biosynthetic pathways. All of the moieties are derived from D-glucose. The streptidine moiety is synthesized via myo-inositol, which is then oxidized at C-1 and transaminated to give scyllo-inosamine. After phosphorylation, the compound is transamidinated by arginine. The same procedure is repeated at the C-3 position. The streptose moiety is made from D-glucose via a dTDP-glucose pathway. The exact biosynthetic route for the N-methyl-L-glucosamine moiety is unknown, though the biosynthetic gene cluster have been proposed.

## dTDP-L-Rha biosynthesis, Glc-1P => dTDP-L-Rha (module M00793, complete in this genome)
Step 1: D-Glucose 1-phosphate => dTDP-glucose. dTTP + D-Glucose 1-phosphate <=> Diphosphate + dTDP-glucose (R02328, EC 2.7.7.24). Catalysed by glucose-1-phosphate thymidylyltransferase: spsI (NCTC4824_03256).
Step 2: dTDP-glucose => dTDP-4-oxo-6-deoxy-D-glucose. dTDP-glucose <=> dTDP-4-oxo-6-deoxy-D-glucose + H2O (R06513, EC 4.2.1.46). Catalysed by dTDP-glucose 4,6-dehydratase: rffG (NCTC4824_03255).
Step 3: dTDP-4-oxo-6-deoxy-D-glucose <=> dTDP-4-dehydro-beta-L-rhamnose (R06514, EC 5.1.3.13). Catalysed by dTDP-4-dehydrorhamnose 3,5-epimerase: spsL (NCTC4824_03253).
Step 4: dTDP-4-dehydro-beta-L-rhamnose => dTDP-L-rhamnose. dTDP-L-rhamnose + NADP+ <=> dTDP-4-dehydro-beta-L-rhamnose + NADPH + H+ (R02777, EC 1.1.1.133). Catalysed by dTDP-4-dehydrorhamnose reductase: rfbD (NCTC4824_03254).

## Further reactions
  D-Glucose 1-phosphate <=> D-Glucose 6-phosphate (R08639, EC 5.4.2.2). Catalysed by phosphoglucomutase: pgcA (NCTC4824_03660).
  1D-myo-Inositol 3-phosphate => myo-Inositol. 1D-myo-Inositol 3-phosphate + H2O <=> myo-Inositol + Orthophosphate (R01187, EC 3.1.3.25). Catalysed by myo-inositol-1(or 4)-monophosphatase: suhB (NCTC4824_02807).
  myo-Inositol => 2,4,6/3,5-Pentahydroxycyclohexanone. myo-Inositol + NAD+ <=> 2,4,6/3,5-Pentahydroxycyclohexanone + NADH + H+ (R01183, EC 1.1.1.18). Catalysed by myo-inositol 2-dehydrogenase / D-chiro-inositol 1-dehydrogenase: afr_2 (NCTC4824_01066).
  D-Glucose => D-Glucose 6-phosphate. ATP + D-Glucose <=> ADP + D-Glucose 6-phosphate (R00299, EC 2.7.1.2). Catalysed by glucokinase: glcK_1 (NCTC4824_01710), glcK_2 (NCTC4824_03988).

## Modules complete in this genome
  dTDP-L-Rha biosynthesis, Glc-1P => dTDP-L-Rha (M00793)
